Organism: Thellungiella parvula
Source: PlantRegMap
Method: promoter scan with the factor's binding motif, no further support

Genes with the motif in their promoter (114):
Tp1g00670, Tp1g04060, Tp1g04070, Tp1g06840, Tp1g12520, Tp1g12830, Tp1g15980, Tp1g16630, Tp1g18700, Tp1g19000, Tp1g20240, Tp1g24830, Tp1g24860, Tp1g27360, Tp1g27880, Tp1g28070, Tp1g35240, Tp1g37580, Tp1g39830, Tp1g40180, Tp1g40740, Tp1g40840, Tp2g02740, Tp2g09010, Tp2g11850,
Tp2g12260, Tp2g14970, Tp2g16720, Tp2g17490, Tp2g19670, Tp2g20360, Tp2g23170, Tp2g25220, Tp2g28850, Tp2g30250, Tp3g00430, Tp3g03040, Tp3g03300, Tp3g03370, Tp3g06040, Tp3g08570, Tp3g09060, Tp3g09660, Tp3g10920, Tp3g15260, Tp3g18940, Tp3g20160, Tp3g22740, Tp3g26360, Tp3g29700,
Tp3g30510, Tp3g31170, Tp3g32250, Tp4g00410, Tp4g03960, Tp4g08740, Tp4g11250, Tp4g14150, Tp4g15720, Tp4g18550, Tp4g18580, Tp4g18680, Tp4g21550, Tp4g21640, Tp4g24110, Tp4g24280, Tp4g25880, Tp4g27810, Tp5g03530, Tp5g04850, Tp5g05680, Tp5g07780, Tp5g13110, Tp5g15020, Tp5g15410,
Tp5g15980, Tp5g17440, Tp5g19320, Tp5g22360, Tp5g23160, Tp5g23190, Tp5g31330, Tp5g33910, Tp5g33920, Tp5g34830, Tp6g00670, Tp6g01260, Tp6g01550, Tp6g05290, Tp6g05790, Tp6g09550, Tp6g10710, Tp6g17120, Tp6g19630, Tp6g20500, Tp6g21550, Tp6g25660, Tp6g27770, Tp6g28900, Tp6g38070,
Tp6g38080, Tp6g40570, Tp7g03860, Tp7g05800, Tp7g12810, Tp7g15430, Tp7g17760, Tp7g19780, Tp7g26710, Tp7g30770, Tp7g31410, Tp7g32180, Tp7g33350, Tp7g33880

Regulon: Tp2g13770 targets
